Acetyl-CoA biosynthesis in Grifola frondosa

Class: Metabolic intermediate biosynthesis. Proteins placed by automatic annotation (unreviewed entries).

Sub-pathway: acetyl-CoA from acetate
Step 1 of 2: acetate kinase (EC 2.7.2.1). Genes: A0H81_07866 (A0A1C7M578)
  acetate + ATP = acetyl phosphate + ADP [RHEA:11352]
